Organism: Zostera marina
Source: MapMan bin assignment (PLAZA 5.0)

Genes assigned to this bin (1):
- Zosma06g04550

MapMan bin: RNA biosynthesis > RNA polymerase II-dependent transcription > RNA polymerase-II assembly and nuclear import > nuclear import factor (GPN2/QQT1)
Identifier: 15.3.1.4
Parent bin: RNA biosynthesis > RNA polymerase II-dependent transcription > RNA polymerase-II assembly and nuclear import
